Mismatch repair - Heliorestis convoluta
KEGG pathway hcv03430
Organism: Heliorestis convoluta (Prokaryotes > Bacteria > Clostridia > Heliorestis)
Genes are placed on KEGG's reference pathway by orthology. The organism may not use every step.
Class: Genetic Information Processing > Replication and repair

Genes:
* FTV88_0646: DNA mismatch repair protein MutS [K03555]
* FTV88_0647: DNA mismatch repair protein MutS [K03555]
* FTV88_2696: endonuclease MutS2 [K07456]
* mutL (FTV88_0645): DNA mismatch repair protein MutL [K03572]
* pcrA (FTV88_2918): ATP-dependent DNA helicase PcrA [K03657; EC 5.6.2.4]
* FTV88_0134: ATP-dependent helicase [K03657; EC 5.6.2.4]
* xseA (FTV88_0366): exodeoxyribonuclease VII large subunit [K03601; EC 3.1.11.6]
* xseB (FTV88_0365): exodeoxyribonuclease VII small subunit [K03602; EC 3.1.11.6]
* recJ (FTV88_1768): single-stranded-DNA-specific exonuclease RecJ [K07462; EC 3.1.-.-]
* FTV88_0897: single-stranded DNA-binding protein [K03111]
* FTV88_0659: single-stranded DNA-binding protein [K03111]
* dnaE (FTV88_0490): DNA polymerase III, alpha subunit [K02337; EC 2.7.7.7]
* polC (FTV88_2116): PolC-type DNA polymerase III [K03763; EC 2.7.7.7]
* dnaN (FTV88_0828): DNA polymerase III, beta subunit [K02338; EC 2.7.7.7]
* dnaX (FTV88_2553): DNA polymerase III, subunit gamma and tau [K02343; EC 2.7.7.7]
* holA (FTV88_1818): DNA polymerase III, delta subunit [K02340; EC 2.7.7.7]
* holB (FTV88_2582): DNA polymerase III, delta' subunit [K02341; EC 2.7.7.7]
* dnaQ (FTV88_2572): exonuclease, DNA polymerase III, epsilon subunit [K02342; EC 2.7.7.7]
* ligA (FTV88_2917): DNA ligase, NAD-dependent [K01972; EC 6.5.1.2]
* dam (FTV88_2374): DNA adenine methylase [K06223; EC 2.1.1.72]
